One subsystem of AGORA2 Lactobacillus equicursoris 66c, a genome-scale metabolic model of Lactobacillus equicursoris 66c, version 2.01: 118 reactions and 120 genes.
Reactions are grouped by the subsystem they have in other AGORA2 strains.

1. 4-Hydroxybenzoate transport via proton symport
   4-hydroxybenzoate [extracellular] + H+ [extracellular] <=> 4-hydroxybenzoate [cytoplasm] + H+ [cytoplasm]

2. Acetaldehyde Reversible Transport
   Acetaldehyde [extracellular] <=> Acetaldehyde [cytoplasm]

3. N-Acetyl-D-glucosamine transport via PEP:Pyr PTS, EC 2.7.1.69
   N-acetyl-D-glucosamine [extracellular] + Phosphoenolpyruvate [cytoplasm] => N-acetyl-D-glucosamine 6-phosphate(2-) [cytoplasm] + Pyruvate [cytoplasm]
   Genes: unknown gene and BN146_RS00340 and (BN146_RS08095 or BN146_RS08380) and (BN146_RS08380 or BN146_RS08095)

4. acetate transporter
   Acetate [extracellular] <=> Acetate [cytoplasm]

5. Transport of S-adenosyl-L-homocysteine, secretion
   S-Adenosyl-L-homocysteine [cytoplasm] => S-Adenosyl-L-homocysteine [extracellular]

6. L-alanyl-L-aspartate transport via ABC system
   L-alanyl-L-aspartate [extracellular] + ATP [cytoplasm] + H2O [cytoplasm] => ADP [cytoplasm] + L-alanyl-L-aspartate [cytoplasm] + H+ [cytoplasm] + phosphate [cytoplasm]
   Genes: BN146_RS02020 or BN146_RS02030 or BN146_RS02025 or BN146_RS09115 or BN146_RS05060 or BN146_RS10930 or BN146_RS06125 or BN146_RS11580 or BN146_RS02055 or BN146_RS01335 or BN146_RS03380 or BN146_RS05020 or BN146_RS06165 or BN146_RS09185 or BN146_RS02360 or BN146_RS10730 or BN146_RS07225 or BN146_RS11625 or BN146_RS02045 or BN146_RS02040 or BN146_RS02050 or BN146_RS03340 or BN146_RS09655

7. L-alanyl-L-glutamine transport via ABC system
   L-alanyl-L-glutamine [extracellular] + ATP [cytoplasm] + H2O [cytoplasm] => ADP [cytoplasm] + L-alanyl-L-glutamine [cytoplasm] + H+ [cytoplasm] + phosphate [cytoplasm]
   Genes: BN146_RS02020 or BN146_RS02030 or BN146_RS02025 or BN146_RS02055 or BN146_RS01335 or BN146_RS03380 or BN146_RS05020 or BN146_RS05060 or BN146_RS09115 or BN146_RS10930 or BN146_RS11580 or BN146_RS06125 or BN146_RS02045 or BN146_RS02050 or BN146_RS02040 or BN146_RS09655 or BN146_RS03340 or BN146_RS06165 or BN146_RS02360 or BN146_RS10730 or BN146_RS09185 or BN146_RS11625 or BN146_RS07225

8. L-alanyl-L-glutamate transport via ABC system
   L-alanyl-L-glutamate [extracellular] + ATP [cytoplasm] + H2O [cytoplasm] => ADP [cytoplasm] + L-alanyl-L-glutamate [cytoplasm] + H+ [cytoplasm] + phosphate [cytoplasm]
   Genes: BN146_RS02020 or BN146_RS02030 or BN146_RS02025 or BN146_RS06165 or BN146_RS07225 or BN146_RS11625 or BN146_RS09185 or BN146_RS02360 or BN146_RS10730 or BN146_RS02045 or BN146_RS09655 or BN146_RS03340 or BN146_RS02040 or BN146_RS02050 or BN146_RS09115 or BN146_RS05060 or BN146_RS06125 or BN146_RS11580 or BN146_RS10930 or BN146_RS03380 or BN146_RS02055 or BN146_RS01335 or BN146_RS05020

9. L-alanylglycine transport via ABC system
   L-alanylglycine [extracellular] + ATP [cytoplasm] + H2O [cytoplasm] => ADP [cytoplasm] + L-alanylglycine [cytoplasm] + H+ [cytoplasm] + phosphate [cytoplasm]
   Genes: BN146_RS02020 or BN146_RS02030 or BN146_RS02025 or BN146_RS06165 or BN146_RS11625 or BN146_RS07225 or BN146_RS02360 or BN146_RS10730 or BN146_RS09185 or BN146_RS02045 or BN146_RS03340 or BN146_RS09655 or BN146_RS02050 or BN146_RS02040 or BN146_RS05060 or BN146_RS09115 or BN146_RS11580 or BN146_RS06125 or BN146_RS10930 or BN146_RS03380 or BN146_RS02055 or BN146_RS01335 or BN146_RS05020

10. L-alanyl-L-histidine transport via ABC system
   L-alanyl-L-histidine [extracellular] + ATP [cytoplasm] + H2O [cytoplasm] => ADP [cytoplasm] + L-alanyl-L-histidine [cytoplasm] + H+ [cytoplasm] + phosphate [cytoplasm]
   Genes: BN146_RS02020 or BN146_RS02030 or BN146_RS02025 or BN146_RS11580 or BN146_RS06125 or BN146_RS10930 or BN146_RS05060 or BN146_RS09115 or BN146_RS05020 or BN146_RS03380 or BN146_RS02055 or BN146_RS01335 or BN146_RS11625 or BN146_RS07225 or BN146_RS02360 or BN146_RS10730 or BN146_RS09185 or BN146_RS06165 or BN146_RS03340 or BN146_RS09655 or BN146_RS02050 or BN146_RS02040 or BN146_RS02045

11. L-alanyl-L-leucine transport via ABC system
   L-alanyl-L-leucine [extracellular] + ATP [cytoplasm] + H2O [cytoplasm] => ADP [cytoplasm] + L-alanyl-L-leucine [cytoplasm] + H+ [cytoplasm] + phosphate [cytoplasm]
   Genes: BN146_RS02020 or BN146_RS02030 or BN146_RS02025 or BN146_RS09115 or BN146_RS05060 or BN146_RS10930 or BN146_RS11580 or BN146_RS06125 or BN146_RS02055 or BN146_RS01335 or BN146_RS03380 or BN146_RS05020 or BN146_RS06165 or BN146_RS02360 or BN146_RS10730 or BN146_RS09185 or BN146_RS11625 or BN146_RS07225 or BN146_RS02045 or BN146_RS02050 or BN146_RS02040 or BN146_RS03340 or BN146_RS09655

12. L-alanyl-L-threonine transport via ABC system
   L-alanyl-L-threonine [extracellular] + ATP [cytoplasm] + H2O [cytoplasm] => ADP [cytoplasm] + L-alanyl-L-threonine [cytoplasm] + H+ [cytoplasm] + phosphate [cytoplasm]
   Genes: BN146_RS02020 or BN146_RS02030 or BN146_RS02025 or BN146_RS02040 or BN146_RS02050 or BN146_RS03340 or BN146_RS09655 or BN146_RS02045 or BN146_RS09185 or BN146_RS02360 or BN146_RS10730 or BN146_RS07225 or BN146_RS11625 or BN146_RS06165 or BN146_RS05020 or BN146_RS01335 or BN146_RS02055 or BN146_RS03380 or BN146_RS10930 or BN146_RS06125 or BN146_RS11580 or BN146_RS05060 or BN146_RS09115

13. arbutin transport via PEP:Pyr PTS
   Arbutin [extracellular] + Phosphoenolpyruvate [cytoplasm] => Arbutin 6-phosphate [cytoplasm] + Pyruvate [cytoplasm]
   Genes: BN146_RS00340 and unknown gene and (BN146_RS01680 or BN146_RS01705 or BN146_RS06230 or BN146_RS03095 or BN146_RS05125) and (BN146_RS01705 or BN146_RS01680 or BN146_RS03095 or BN146_RS05125 or BN146_RS06230) and (BN146_RS06230 or BN146_RS05125 or BN146_RS03095 or BN146_RS01705 or BN146_RS01680)

14. L-arabinose transport via ABC system, EC 3.6.3.17
   L-arabinose [extracellular] + ATP [cytoplasm] + H2O [cytoplasm] => ADP [cytoplasm] + L-arabinose [cytoplasm] + H+ [cytoplasm] + phosphate [cytoplasm]
   Genes: BN146_RS10455

15. L arginine transport in via proton symport
   L-arginine [extracellular] + H+ [extracellular] => L-arginine [cytoplasm] + H+ [cytoplasm]

16. Y+Lat2 Utilized Transport
   L-arginine [extracellular] + Ornithine [cytoplasm] <=> L-arginine [cytoplasm] + Ornithine [extracellular]
   Genes: BN146_RS00225

17. arsenite transport via diffusion
   arsenite [extracellular] <=> arsenite [cytoplasm]
   Genes: BN146_RS08080

18. Arsenate transport via permease
   arsenate [extracellular] <=> arsenate [cytoplasm]
   Genes: BN146_RS08080

19. Calcium transport via proton antiport, irreversible
   calcium(2+) [extracellular] + H+ [cytoplasm] => calcium(2+) [cytoplasm] + H+ [extracellular]

20. cadmium transport out via ABC system, EC 3.6.3.3, 3.6.3.46
   ATP [cytoplasm] + Cadmium [cytoplasm] + H2O [cytoplasm] => ADP [cytoplasm] + Cadmium [extracellular] + H+ [cytoplasm] + phosphate [cytoplasm]
   Genes: BN146_RS03230 or BN146_RS00720

21. cadmium transport out via antiport, reversible
   Cadmium [cytoplasm] + H+ [extracellular] + potassium [extracellular] <=> Cadmium [extracellular] + H+ [cytoplasm] + potassium [cytoplasm]
   Genes: BN146_RS06920

22. potassium transport via uniport reversible (facilitated diffusion)
   potassium [extracellular] <=> potassium [cytoplasm]

23. potassium proton antiporter irreversible
   H+ [extracellular] + potassium [cytoplasm] => H+ [cytoplasm] + potassium [extracellular]
   Genes: BN146_RS11695 or BN146_RS11575 or BN146_RS11445 or BN146_RS11685 or BN146_RS11620 or BN146_RS11430 or BN146_RS11585 or BN146_RS11630 or BN146_RS11505

24. Zinc transport out via antiport
   H+ [extracellular] + potassium [extracellular] + Zinc [cytoplasm] <=> H+ [cytoplasm] + potassium [cytoplasm] + Zinc [extracellular]
   Genes: BN146_RS06920

25. zinc transport via ABC system, EC 3.6.3.5
   ATP [cytoplasm] + H2O [cytoplasm] + Zinc [extracellular] => ADP [cytoplasm] + H+ [cytoplasm] + phosphate [cytoplasm] + Zinc [cytoplasm]
   Genes: BN146_RS09785 and BN146_RS08240 and BN146_RS08245

26. cellobiose transport via PEPPyr PTS
   cellobiose [extracellular] + Phosphoenolpyruvate [cytoplasm] => 6-Phospho-beta-D-glucosyl-(1,4)-D-glucose [cytoplasm] + Pyruvate [cytoplasm]
   Genes: ((BN146_RS03625 or BN146_RS01820) and (BN146_RS03630 or BN146_RS01810 or BN146_RS05530 or BN146_RS06635 or BN146_RS01405)) or BN146_RS01825 or BN146_RS03635

27. L-cysteinylglycine transport via ABC system
   ATP [cytoplasm] + L-cysteinylglycine [extracellular] + H2O [cytoplasm] => ADP [cytoplasm] + L-cysteinylglycine [cytoplasm] + H+ [cytoplasm] + phosphate [cytoplasm]
   Genes: BN146_RS02020 or BN146_RS02030 or BN146_RS02025 or BN146_RS05060 or BN146_RS09115 or BN146_RS10930 or BN146_RS11580 or BN146_RS06125 or BN146_RS01335 or BN146_RS02055 or BN146_RS03380 or BN146_RS05020 or BN146_RS06165 or BN146_RS02360 or BN146_RS10730 or BN146_RS09185 or BN146_RS11625 or BN146_RS07225 or BN146_RS02045 or BN146_RS02050 or BN146_RS02040 or BN146_RS03340 or BN146_RS09655

28. CO2 Transporter via Diffusion
   CO2 [extracellular] <=> CO2 [cytoplasm]

29. cobalt transport in/out via permease (no H+)
   Co2+ [cytoplasm] <=> Co2+ [extracellular]
   Genes: BN146_RS04015

30. D-Alanine Transport via Proton Symport
   D-alanine [extracellular] + H+ [extracellular] <=> D-alanine [cytoplasm] + H+ [cytoplasm]
   Genes: BN146_RS10295 or (unknown gene and BN146_RS10295)

31. M-diaminopimelic acid ABC transport
   meso-2,6-Diaminoheptanedioate [extracellular] + ATP [cytoplasm] + H2O [cytoplasm] => meso-2,6-Diaminoheptanedioate [cytoplasm] + ADP [cytoplasm] + H+ [cytoplasm] + phosphate [cytoplasm]

32. Dextrin uptake via ABC transporter
   ATP [cytoplasm] + Dextrin [extracellular] + H2O [cytoplasm] => ADP [cytoplasm] + Dextrin [cytoplasm] + H+ [cytoplasm] + phosphate [cytoplasm]

33. d_Serine transport via proton symport
   H+ [extracellular] + D-serine [extracellular] <=> H+ [cytoplasm] + D-serine [cytoplasm]
   Genes: BN146_RS10295

34. D-Lactate Transport via Proton Symport
   H+ [extracellular] + D-lactate [extracellular] <=> H+ [cytoplasm] + D-lactate [cytoplasm]

35. ethanol reversible transport via proton symport
   Ethanol [extracellular] + H+ [extracellular] <=> Ethanol [cytoplasm] + H+ [cytoplasm]

36. iron (II) transport via ABC system
   ATP [cytoplasm] + Fe2+ [extracellular] + H2O [cytoplasm] => ADP [cytoplasm] + Fe2+ [cytoplasm] + H+ [cytoplasm] + phosphate [cytoplasm]

37. iron (III) transport via ABC system, EC 3.6.3.30
   ATP [cytoplasm] + Fe3+ [extracellular] + H2O [cytoplasm] => ADP [cytoplasm] + Fe3+ [cytoplasm] + H+ [cytoplasm] + phosphate [cytoplasm]

38. Folate Transport via Proton Symport
   Folate [extracellular] + H+ [extracellular] <=> Folate [cytoplasm] + H+ [cytoplasm]

39. formate transport in via proton symport
   Formate [extracellular] + H+ [extracellular] <=> Formate [cytoplasm] + H+ [cytoplasm]
   Genes: BN146_RS00800

40. D-fructose transport via PEP:Pyr PTS
   D-Fructose [extracellular] + Phosphoenolpyruvate [cytoplasm] => D-Fructose 1-phosphate [cytoplasm] + Pyruvate [cytoplasm]
   Genes: BN146_RS08255 and BN146_RS00340 and unknown gene and BN146_RS08255 and BN146_RS08255

41. Galactitol transport via PEP:Pyr PTS
   galactitol [extracellular] + Phosphoenolpyruvate [cytoplasm] => Galactitol 1-phosphate [cytoplasm] + Pyruvate [cytoplasm]
   Genes: unknown genes and BN146_RS00340

42. D-galactose transport via ABC system, EC 3.6.3.17
   ATP [cytoplasm] + D-Galactose [extracellular] + H2O [cytoplasm] => ADP [cytoplasm] + D-Galactose [cytoplasm] + H+ [cytoplasm] + phosphate [cytoplasm]

43. D-glucosamine transport via PEP:Pyr PTS
   D-Glucosamine [extracellular] + Phosphoenolpyruvate [cytoplasm] => D-Glucosamine 6-phosphate [cytoplasm] + Pyruvate [cytoplasm]
   Genes: unknown gene and BN146_RS00340

44. D-glucose transport via ABC system, EC 3.6.3.17
   ATP [cytoplasm] + D-glucose [extracellular] + H2O [cytoplasm] => ADP [cytoplasm] + D-glucose [cytoplasm] + H+ [cytoplasm] + phosphate [cytoplasm]
   Genes: BN146_RS10455

45. D-glucose transport via PEP:Pyr PTS
   D-glucose [extracellular] + Phosphoenolpyruvate [cytoplasm] => D-Glucose 6-phosphate [cytoplasm] + Pyruvate [cytoplasm]
   Genes: unknown genes and BN146_RS00340 and unknown genes

46. L-glutamine transport via ABC system, EC 3.6.3.21
   ATP [cytoplasm] + L-glutamine [extracellular] + H2O [cytoplasm] => ADP [cytoplasm] + L-glutamine [cytoplasm] + H+ [cytoplasm] + phosphate [cytoplasm]
   Genes: (BN146_RS00990 or BN146_RS06890) and (BN146_RS05405 or BN146_RS00990 or BN146_RS06510 or BN146_RS06525 or BN146_RS05420 or BN146_RS07120) and (BN146_RS00995 or BN146_RS06505 or BN146_RS05400)

47. Glycyl-L-asparagine transport via ABC system
   ATP [cytoplasm] + Glycyl-L-asparagine [extracellular] + H2O [cytoplasm] => ADP [cytoplasm] + Glycyl-L-asparagine [cytoplasm] + H+ [cytoplasm] + phosphate [cytoplasm]
   Genes: BN146_RS02020 or BN146_RS02030 or BN146_RS02025 or BN146_RS02045 or BN146_RS09655 or BN146_RS03340 or BN146_RS02050 or BN146_RS02040 or BN146_RS06165 or BN146_RS11625 or BN146_RS07225 or BN146_RS02360 or BN146_RS10730 or BN146_RS09185 or BN146_RS03380 or BN146_RS01335 or BN146_RS02055 or BN146_RS05020 or BN146_RS05060 or BN146_RS09115 or BN146_RS11580 or BN146_RS06125 or BN146_RS10930

48. Glycyl-L-aspartate transport via ABC system
   ATP [cytoplasm] + Glycyl-L-aspartate [extracellular] + H2O [cytoplasm] => ADP [cytoplasm] + Glycyl-L-aspartate [cytoplasm] + H+ [cytoplasm] + phosphate [cytoplasm]
   Genes: BN146_RS02020 or BN146_RS02030 or BN146_RS02025 or BN146_RS02050 or BN146_RS02040 or BN146_RS09655 or BN146_RS03340 or BN146_RS02045 or BN146_RS02360 or BN146_RS10730 or BN146_RS09185 or BN146_RS11625 or BN146_RS07225 or BN146_RS06165 or BN146_RS05020 or BN146_RS02055 or BN146_RS01335 or BN146_RS03380 or BN146_RS10930 or BN146_RS11580 or BN146_RS06125 or BN146_RS05060 or BN146_RS09115

49. Gly-Cys ABC transporter
   ATP [cytoplasm] + Gly-Cys [extracellular] + H2O [cytoplasm] => ADP [cytoplasm] + Gly-Cys [cytoplasm] + H+ [cytoplasm] + phosphate [cytoplasm]
   Genes: BN146_RS02020 or BN146_RS02030 or BN146_RS02025 or BN146_RS02045 or BN146_RS02040 or BN146_RS02050 or BN146_RS03340 or BN146_RS09655 or BN146_RS06165 or BN146_RS09185 or BN146_RS02360 or BN146_RS10730 or BN146_RS07225 or BN146_RS11625 or BN146_RS01335 or BN146_RS02055 or BN146_RS03380 or BN146_RS05020 or BN146_RS05060 or BN146_RS09115 or BN146_RS10930 or BN146_RS06125 or BN146_RS11580

50. Glycerol Transport via Channel
   Glycerol [cytoplasm] <=> Glycerol [extracellular]
   Genes: BN146_RS02145 or BN146_RS00185 or BN146_RS10100 or BN146_RS02150

51. Glycyl-L-glutamine transport via ABC system
   ATP [cytoplasm] + Glycyl-L-glutamine [extracellular] + H2O [cytoplasm] => ADP [cytoplasm] + Glycyl-L-glutamine [cytoplasm] + H+ [cytoplasm] + phosphate [cytoplasm]
   Genes: BN146_RS02020 or BN146_RS02030 or BN146_RS02025 or BN146_RS01335 or BN146_RS02055 or BN146_RS03380 or BN146_RS05020 or BN146_RS09115 or BN146_RS05060 or BN146_RS10930 or BN146_RS11580 or BN146_RS06125 or BN146_RS02045 or BN146_RS02050 or BN146_RS02040 or BN146_RS09655 or BN146_RS03340 or BN146_RS06165 or BN146_RS02360 or BN146_RS10730 or BN146_RS09185 or BN146_RS11625 or BN146_RS07225

52. Glycyl-L-glutamate transport via ABC system
   ATP [cytoplasm] + Glycyl-L-glutamate [extracellular] + H2O [cytoplasm] => ADP [cytoplasm] + Glycyl-L-glutamate [cytoplasm] + H+ [cytoplasm] + phosphate [cytoplasm]
   Genes: BN146_RS02020 or BN146_RS02030 or BN146_RS02025 or BN146_RS09115 or BN146_RS05060 or BN146_RS06125 or BN146_RS11580 or BN146_RS10930 or BN146_RS03380 or BN146_RS01335 or BN146_RS02055 or BN146_RS05020 or BN146_RS06165 or BN146_RS07225 or BN146_RS11625 or BN146_RS09185 or BN146_RS02360 or BN146_RS10730 or BN146_RS02045 or BN146_RS03340 or BN146_RS09655 or BN146_RS02040 or BN146_RS02050

53. Transport of Glycylleucine by the Apical Pept1 Amino Acid Transporters
   Glycylleucine [extracellular] + H+ [extracellular] => Glycylleucine [cytoplasm] + H+ [cytoplasm]
   Genes: BN146_RS02020 or BN146_RS02030 or BN146_RS02025 or BN146_RS06165 or BN146_RS02360 or BN146_RS10730 or BN146_RS09185 or BN146_RS11625 or BN146_RS07225 or BN146_RS02045 or BN146_RS02050 or BN146_RS02040 or BN146_RS03340 or BN146_RS09655 or BN146_RS05060 or BN146_RS09115 or BN146_RS10930 or BN146_RS11580 or BN146_RS06125 or BN146_RS02055 or BN146_RS01335 or BN146_RS03380 or BN146_RS05020

54. Glycyl-L-methionine transport via ABC system
   ATP [cytoplasm] + Glycyl-L-methionine [extracellular] + H2O [cytoplasm] => ADP [cytoplasm] + Glycyl-L-methionine [cytoplasm] + H+ [cytoplasm] + phosphate [cytoplasm]
   Genes: BN146_RS02020 or BN146_RS02030 or BN146_RS02025 or BN146_RS02055 or BN146_RS01335 or BN146_RS03380 or BN146_RS05020 or BN146_RS09115 or BN146_RS05060 or BN146_RS10930 or BN146_RS11580 or BN146_RS06125 or BN146_RS02045 or BN146_RS02050 or BN146_RS02040 or BN146_RS03340 or BN146_RS09655 or BN146_RS06165 or BN146_RS02360 or BN146_RS10730 or BN146_RS09185 or BN146_RS11625 or BN146_RS07225

55. Glycyl-L-phenylalanine transport via ABC system
   ATP [cytoplasm] + Glycylphenylalanine [extracellular] + H2O [cytoplasm] => ADP [cytoplasm] + Glycylphenylalanine [cytoplasm] + H+ [cytoplasm] + phosphate [cytoplasm]
   Genes: BN146_RS02020 or BN146_RS02030 or BN146_RS02025 or BN146_RS06165 or BN146_RS09185 or BN146_RS02360 or BN146_RS10730 or BN146_RS07225 or BN146_RS11625 or BN146_RS02045 or BN146_RS02040 or BN146_RS02050 or BN146_RS03340 or BN146_RS09655 or BN146_RS05060 or BN146_RS09115 or BN146_RS10930 or BN146_RS06125 or BN146_RS11580 or BN146_RS02055 or BN146_RS01335 or BN146_RS03380 or BN146_RS05020

56. Glycyl-L-proline transport via ABC system
   ATP [cytoplasm] + Glycylproline [extracellular] + H2O [cytoplasm] => ADP [cytoplasm] + Glycylproline [cytoplasm] + H+ [cytoplasm] + phosphate [cytoplasm]
   Genes: BN146_RS02020 or BN146_RS02030 or BN146_RS02025 or BN146_RS02045 or BN146_RS03340 or BN146_RS09655 or BN146_RS02040 or BN146_RS02050 or BN146_RS06165 or BN146_RS07225 or BN146_RS11625 or BN146_RS09185 or BN146_RS02360 or BN146_RS10730 or BN146_RS03380 or BN146_RS02055 or BN146_RS01335 or BN146_RS05020 or BN146_RS09115 or BN146_RS05060 or BN146_RS06125 or BN146_RS11580 or BN146_RS10930

57. Glycyl-L-tyrosine transport via ABC system
   ATP [cytoplasm] + Glycyl-L-tyrosine [extracellular] + H2O [cytoplasm] => ADP [cytoplasm] + Glycyl-L-tyrosine [cytoplasm] + H+ [cytoplasm] + phosphate [cytoplasm]
   Genes: BN146_RS02020 or BN146_RS02030 or BN146_RS02025 or BN146_RS03340 or BN146_RS09655 or BN146_RS02050 or BN146_RS02040 or BN146_RS02045 or BN146_RS11625 or BN146_RS07225 or BN146_RS02360 or BN146_RS10730 or BN146_RS09185 or BN146_RS06165 or BN146_RS05020 or BN146_RS03380 or BN146_RS02055 or BN146_RS01335 or BN146_RS11580 or BN146_RS06125 or BN146_RS10930 or BN146_RS09115 or BN146_RS05060

58. Glycine Reversible Transport via Proton Symport
   Glycine [extracellular] + H+ [extracellular] <=> Glycine [cytoplasm] + H+ [cytoplasm]
   Genes: BN146_RS10295

59. H2O Transport via Diffusion
   H2O [extracellular] <=> H2O [cytoplasm]

60. Heme transport via ABC system, EC 3.6.3.41
   ATP [cytoplasm] + H2O [cytoplasm] + Protoheme [extracellular] => ADP [cytoplasm] + H+ [cytoplasm] + Protoheme [cytoplasm] + phosphate [cytoplasm]

61. Mercury (Hg+2) ABC transporter
   ATP [cytoplasm] + H2O [cytoplasm] + Hg2+ [cytoplasm] => ADP [cytoplasm] + H+ [cytoplasm] + Hg2+ [extracellular] + phosphate [cytoplasm]
   Genes: BN146_RS03230 or BN146_RS00720

62. L-histidine reversible transport via proton symport
   H+ [extracellular] + L-histidine [extracellular] <=> H+ [cytoplasm] + L-histidine [cytoplasm]

63. Hypoxanthine Transport
   Hypoxanthine [extracellular] <=> Hypoxanthine [cytoplasm]
   Genes: BN146_RS01000

64. L-isoleucine transport via ABC system
   ATP [cytoplasm] + H2O [cytoplasm] + L-isoleucine [extracellular] => ADP [cytoplasm] + H+ [cytoplasm] + L-isoleucine [cytoplasm] + phosphate [cytoplasm]
   Genes: BN146_RS07410 or BN146_RS07430 or BN146_RS07420 or BN146_RS07415 or BN146_RS07425

65. L-isoleucine reversible transport via proton symport
   H+ [extracellular] + L-isoleucine [extracellular] <=> H+ [cytoplasm] + L-isoleucine [cytoplasm]
   Genes: BN146_RS06370 or BN146_RS01450 or BN146_RS05265

66. Lanosterol transport
   lanosterol [extracellular] <=> lanosterol [cytoplasm]

67. lactose transport via ABC system (import)
   ATP [cytoplasm] + H2O [cytoplasm] + Lactose [extracellular] => ADP [cytoplasm] + H+ [cytoplasm] + Lactose [cytoplasm] + phosphate [cytoplasm]

68. L-leucine transport via ABC system
   ATP [cytoplasm] + H2O [cytoplasm] + L-leucine [extracellular] => ADP [cytoplasm] + H+ [cytoplasm] + L-leucine [cytoplasm] + phosphate [cytoplasm]
   Genes: BN146_RS07410 or BN146_RS07430 or BN146_RS07420 or BN146_RS07415 or BN146_RS07425

69. L-leucine reversible transport via proton symport
   H+ [extracellular] + L-leucine [extracellular] <=> H+ [cytoplasm] + L-leucine [cytoplasm]
   Genes: BN146_RS01450 or BN146_RS05265 or BN146_RS06370

70. L-Lactate Reversible Transport via Proton Symport
   H+ [extracellular] + L-lactate [extracellular] <=> H+ [cytoplasm] + L-lactate [cytoplasm]
   Genes: BN146_RS08235

71. maltohexaose transport via ABC system
   ATP [cytoplasm] + H2O [cytoplasm] + Maltohexaose [extracellular] => ADP [cytoplasm] + H+ [cytoplasm] + Maltohexaose [cytoplasm] + phosphate [cytoplasm]
   Genes: BN146_RS10445 or BN146_RS10440 or BN146_RS10450

72. Maltotriose transport via ABC system, EC 3.6.3
   ATP [cytoplasm] + H2O [cytoplasm] + maltotriose [extracellular] => ADP [cytoplasm] + H+ [cytoplasm] + maltotriose [cytoplasm] + phosphate [cytoplasm]
   Genes: BN146_RS10445 and BN146_RS10440 and BN146_RS10450 and unknown gene

73. maltose transport via ABC system, EC 3.6.3.19
   ATP [cytoplasm] + H2O [cytoplasm] + Maltose [extracellular] => ADP [cytoplasm] + H+ [cytoplasm] + Maltose [cytoplasm] + phosphate [cytoplasm]
   Genes: BN146_RS10455 or (BN146_RS10450 and BN146_RS10440 and BN146_RS10445)

74. maltose transport via PEP:Pyr PTS
   Maltose [extracellular] + Phosphoenolpyruvate [cytoplasm] => Maltose 6-phosphate [cytoplasm] + Pyruvate [cytoplasm]
   Genes: unknown genes and BN146_RS00340 and unknown gene

75. mannose transport via ABC transporter
   ATP [cytoplasm] + H2O [cytoplasm] + D-Mannose [extracellular] => ADP [cytoplasm] + H+ [cytoplasm] + D-Mannose [cytoplasm] + phosphate [cytoplasm]

76. D-mannose transport via PEP:Pyr PTS
   D-Mannose [extracellular] + Phosphoenolpyruvate [cytoplasm] => D-Mannose 6-phosphate [cytoplasm] + Pyruvate [cytoplasm]
   Genes: BN146_RS10330 or (BN146_RS00340 and (BN146_RS01635 or BN146_RS10340 or BN146_RS01640) and unknown gene and BN146_RS10335 and (BN146_RS01635 or BN146_RS10340))

77. L-methionyl-L-alanine transport via ABC system
   ATP [cytoplasm] + H2O [cytoplasm] + L-methionyl-L-alanine [extracellular] => ADP [cytoplasm] + H+ [cytoplasm] + L-methionyl-L-alanine [cytoplasm] + phosphate [cytoplasm]
   Genes: BN146_RS02020 or BN146_RS02030 or BN146_RS02025 or BN146_RS06125 or BN146_RS11580 or BN146_RS10930 or BN146_RS05060 or BN146_RS09115 or BN146_RS05020 or BN146_RS03380 or BN146_RS01335 or BN146_RS02055 or BN146_RS07225 or BN146_RS11625 or BN146_RS09185 or BN146_RS02360 or BN146_RS10730 or BN146_RS06165 or BN146_RS03340 or BN146_RS09655 or BN146_RS02040 or BN146_RS02050 or BN146_RS02045

78. D-methionine transport via ABC system
   ATP [cytoplasm] + H2O [cytoplasm] + D-Methionine [extracellular] => ADP [cytoplasm] + H+ [cytoplasm] + D-Methionine [cytoplasm] + phosphate [cytoplasm]
   Genes: BN146_RS09145 and (BN146_RS09155 or BN146_RS03175) and unknown gene

79. L-methionine S-oxide transport via ABC system
   ATP [cytoplasm] + H2O [cytoplasm] + L-Methionine Sulfoxide [extracellular] => ADP [cytoplasm] + H+ [cytoplasm] + L-Methionine Sulfoxide [cytoplasm] + phosphate [cytoplasm]
   Genes: unknown gene and (BN146_RS03175 or BN146_RS09155) and BN146_RS09145

80. L-methionine R-oxide transport via ABC system
   ATP [cytoplasm] + H2O [cytoplasm] + L-methionine-R-sulfoxide [extracellular] => ADP [cytoplasm] + H+ [cytoplasm] + L-methionine-R-sulfoxide [cytoplasm] + phosphate [cytoplasm]
   Genes: (BN146_RS09155 or BN146_RS03175) and unknown gene and BN146_RS09145

81. L-methionine transport via ABC system
   ATP [cytoplasm] + H2O [cytoplasm] + L-methionine [extracellular] => ADP [cytoplasm] + H+ [cytoplasm] + L-methionine [cytoplasm] + phosphate [cytoplasm]
   Genes: (BN146_RS09155 or BN146_RS03175) and unknown gene and BN146_RS09145

82. Menaquinone secretion (menaquinone 7)
   Menaquinone 7 [extracellular] => Menaquinone 7 [cytoplasm]

83. mannitol transport via PEP:Pyr PTS
   D-Mannitol [extracellular] + Phosphoenolpyruvate [cytoplasm] => D-Mannitol 1-phosphate [cytoplasm] + Pyruvate [cytoplasm]
   Genes: (BN146_RS05310 or BN146_RS06415) and BN146_RS00340 and (BN146_RS06415 or BN146_RS05310) and (BN146_RS06420 or BN146_RS05315) and unknown gene

84. manganese transport in via proton symport
   H+ [extracellular] + Mn2+ [extracellular] => H+ [cytoplasm] + Mn2+ [cytoplasm]

85. Uptake of Nicotinic Acid
   Nicotinate [extracellular] => Nicotinate [cytoplasm]

86. Sodium Proton Antiporter (H:Na Is 1:1)
   H+ [extracellular] + Sodium [cytoplasm] <=> H+ [cytoplasm] + Sodium [extracellular]
   Genes: BN146_RS00860 or BN146_RS10350 or ((BN146_RS10350 or BN146_RS00860) and unknown gene)

87. Transport of Ammonium ion, EC 3.2.1.18
   Ammonium [extracellular] <=> Ammonium [cytoplasm]

88. O2 transport in via diffusion
   O2 [extracellular] => O2 [cytoplasm]

89. Lead (Pb+2) ABC transporter
   ATP [cytoplasm] + H2O [cytoplasm] + Lead [cytoplasm] => ADP [cytoplasm] + H+ [cytoplasm] + Lead [extracellular] + phosphate [cytoplasm]
   Genes: BN146_RS03230 or BN146_RS00720

90. L-phenylalanine reversible transport via proton symport
   H+ [extracellular] + L-phenylalanine [extracellular] <=> H+ [cytoplasm] + L-phenylalanine [cytoplasm]

91. phosphate transport via ABC system, EC 3.6.3.27
   ATP [cytoplasm] + H2O [cytoplasm] + phosphate [extracellular] => ADP [cytoplasm] + H+ [cytoplasm] + 2 phosphate [cytoplasm]
   Genes: BN146_RS09080 and BN146_RS09095 and BN146_RS09090 and BN146_RS09085

92. PIt7ir
   3 Sodium [extracellular] + phosphate [extracellular] => 3 Sodium [cytoplasm] + phosphate [cytoplasm]
   Genes: BN146_RS00155

93. Pantothenate sodium symporter
   Sodium [extracellular] + (R)-Pantothenate [extracellular] => Sodium [cytoplasm] + (R)-Pantothenate [cytoplasm]

94. L-Proline Reversible Transport via Proton Symport
   H+ [extracellular] + L-proline [extracellular] <=> H+ [cytoplasm] + L-proline [cytoplasm]

95. Putrescine-ABC transport, EC 3.6.3.31
   ATP [cytoplasm] + H2O [cytoplasm] + Putrescine [extracellular] => ADP [cytoplasm] + H+ [cytoplasm] + phosphate [cytoplasm] + Putrescine [cytoplasm]
   Genes: BN146_RS00660 and unknown gene and BN146_RS00675 and unknown gene and BN146_RS00665 and BN146_RS00670 and unknown gene

96. raffinose transport via ABC system (import)
   ATP [cytoplasm] + H2O [cytoplasm] + Raffinose [extracellular] => ADP [cytoplasm] + H+ [cytoplasm] + phosphate [cytoplasm] + Raffinose [cytoplasm]

97. riboflavin transport in via proton symport reversible
   H+ [extracellular] + Riboflavin [extracellular] <=> H+ [cytoplasm] + Riboflavin [cytoplasm]
   Genes: BN146_RS04290

98. salicin transport via PEP:Pyr PTS
   Phosphoenolpyruvate [cytoplasm] + Salicin [extracellular] => Pyruvate [cytoplasm] + Salicin 6-phosphate [cytoplasm]
   Genes: BN146_RS00340 and unknown gene and (BN146_RS01705 or BN146_RS01680 or BN146_RS05125 or BN146_RS03095 or BN146_RS06230) and (BN146_RS01705 or BN146_RS01680 or BN146_RS06230 or BN146_RS03095 or BN146_RS05125) and (BN146_RS01680 or BN146_RS01705 or BN146_RS06230 or BN146_RS03095 or BN146_RS05125)

99. D sorbitol transport via PEPPyr PTS
   Phosphoenolpyruvate [cytoplasm] + D-glucitol [extracellular] => Pyruvate [cytoplasm] + D-Sorbitol 6-phosphate [cytoplasm]
   Genes: unknown gene and BN146_RS00340 and unknown gene and BN146_RS00405 and unknown gene

100. L-serine reversible transport via proton symport
   H+ [extracellular] + L-serine [extracellular] <=> H+ [cytoplasm] + L-serine [cytoplasm]
   Genes: BN146_RS10295

101. Siroheme transport via ABC system
   ATP [cytoplasm] + H2O [cytoplasm] + Siroheme [extracellular] => ADP [cytoplasm] + H+ [cytoplasm] + phosphate [cytoplasm] + Siroheme [cytoplasm]

102. sulfate transport in via proton symport
   H+ [extracellular] + sulfate [extracellular] <=> H+ [cytoplasm] + sulfate [cytoplasm]

103. spermidine transport via ABC system, EC 3.6.3.31
   ATP [cytoplasm] + H2O [cytoplasm] + Spermidine [extracellular] => ADP [cytoplasm] + H+ [cytoplasm] + phosphate [cytoplasm] + Spermidine [cytoplasm]
   Genes: unknown gene and BN146_RS00670 and BN146_RS00665 and unknown gene and BN146_RS00660 and unknown gene and BN146_RS00675

104. succinate transport via proton symport
   H+ [extracellular] + Succinate [extracellular] <=> H+ [cytoplasm] + Succinate [cytoplasm]

105. sucrose transport via PEP:Pyr PTS, EC 2.7.1.69
   Phosphoenolpyruvate [cytoplasm] + Sucrose [extracellular] => Pyruvate [cytoplasm] + Sucrose 6-phosphate [cytoplasm]
   Genes: BN146_RS11195 and BN146_RS00340 and unknown gene and BN146_RS11195

106. thiamine transport via ABC system
   ATP [cytoplasm] + H2O [cytoplasm] + Thiamin [extracellular] => ADP [cytoplasm] + H+ [cytoplasm] + phosphate [cytoplasm] + Thiamin [cytoplasm]
   Genes: BN146_RS04085 and unknown gene and BN146_RS04080

107. trehalose transport via PEP:Pyr PTS, EC 2.7.1.69
   Phosphoenolpyruvate [cytoplasm] + Trehalose [extracellular] => Pyruvate [cytoplasm] + alpha,alpha-Trehalose 6-phosphate [cytoplasm]
   Genes: unknown genes and BN146_RS00340 and unknown gene

108. L-tryptophan reversible transport via proton symport
   H+ [extracellular] + L-tryptophan [extracellular] <=> H+ [cytoplasm] + L-tryptophan [cytoplasm]

109. L-tyrosine reversible transport via proton symport
   H+ [extracellular] + L-tyrosine [extracellular] <=> H+ [cytoplasm] + L-tyrosine [cytoplasm]

110. uracil transport in via proton symport
   H+ [extracellular] + uracil [extracellular] => H+ [cytoplasm] + uracil [cytoplasm]
   Genes: BN146_RS05545 or BN146_RS06650

111. L-valine transport via ABC system
   ATP [cytoplasm] + H2O [cytoplasm] + L-valine [extracellular] => ADP [cytoplasm] + H+ [cytoplasm] + phosphate [cytoplasm] + L-valine [cytoplasm]
   Genes: BN146_RS07410 or BN146_RS07430 or BN146_RS07420 or BN146_RS07415 or BN146_RS07425

112. L-valine reversible transport via proton symport
   H+ [extracellular] + L-valine [extracellular] <=> H+ [cytoplasm] + L-valine [cytoplasm]
   Genes: BN146_RS06370 or BN146_RS05265 or BN146_RS01450

113. xanthine transport in via proton symport
   H+ [extracellular] + Xanthine [extracellular] <=> H+ [cytoplasm] + Xanthine [cytoplasm]
   Genes: BN146_RS01945

114. Major Facilitator(MFS) TCDB:2.A.1.14.6
   Chloride [extracellular] <=> Chloride [cytoplasm]

115. Copper transport via ABC system, EC 3.6.3.4
   ATP [cytoplasm] + Cu2+ [extracellular] + H2O [cytoplasm] => ADP [cytoplasm] + Cu2+ [cytoplasm] + H+ [cytoplasm] + phosphate [cytoplasm]
   Genes: BN146_RS00720 or BN146_RS03230

116. Copper export via ATPase, EC 3.6.3, 3.6.3.4
   ATP [cytoplasm] + Cu2+ [cytoplasm] + H2O [cytoplasm] => ADP [cytoplasm] + Cu2+ [extracellular] + H+ [cytoplasm] + phosphate [cytoplasm]
   Genes: BN146_RS03230 or BN146_RS00720

117. magnesium transport via ABC system, EC 3.6.3.2
   ATP [cytoplasm] + H2O [cytoplasm] + magnesium [extracellular] => ADP [cytoplasm] + H+ [cytoplasm] + magnesium [cytoplasm] + phosphate [cytoplasm]

118. magnesium transport in/out via permease (no H+)
   magnesium [cytoplasm] <=> magnesium [extracellular]
   Genes: BN146_RS04015

Subsystem: Transport, extracellular